# SOBIR1
Organism: Solanum lycopersicum

Ligands in cell-cell communication lists:
K4BLK4: listed by PlantPhoneDB; from orthologs
SlMMP1: listed by PlantPhoneDB; from orthologs
SlMMP2: listed by PlantPhoneDB; from orthologs